# Cationic antimicrobial peptide (CAMP) resistance - Mycolicibacterium vaccae
KEGG pathway mvq01503
Organism: Mycolicibacterium vaccae (Prokaryotes > Bacteria > Actinomycetota > Mycolicibacterium)
Genes are placed on KEGG's reference pathway by orthology. The organism may not use every step.
Class: Human Diseases > Drug resistance: antimicrobial

Cationic antimicrobial peptides (CAMPs) play an important role in host defense against microbial infection and are key components of the innate immune response. These are found among all classes of life ranging from prokaryotes to humans. In addition to the natural peptides, thousands of synthetic variants have been produced. CAMPs weaken the integrity of the bacterial inner and outer membranes and subsequently kill bacterial cells. On the other hand, bacteria have developed a number of mechanisms against CAMPs. These resistance mechanisms include decreased affinity to CAMPs by substitution of anionic cell surface constituents with cationic molecules; biosynthesis and crosslinking of cell envelope components; external trapping mechanisms that bind or neutralize the CAMPs by direct secretion of proteins, or the release of CAMPs binding molecules from the host cell surface; membrane efflux pumps; and production of peptidases.

## Genes
- MYVA_5406: N-acetylmuramoyl-L-alanine amidase [K01448; EC 3.5.1.28]
- MYVA_5997: N-acetylmuramoyl-L-alanine amidase [K01448; EC 3.5.1.28]
- MYVA_4270: serine protease [K04771; EC 3.4.21.107]
- MYVA_0014: peptidyl-prolyl cis-trans isomerase [K03767; EC 5.2.1.8]
